1870995.7 (emmamglass/ProbioticsAndWomensHealth): Tryptophan metabolism
Organism: Actinotignum timonense
6 reactions and 7 genes.
The model file names no subsystems; reactions are grouped by the subsystem or pathway that their identifiers have in BiGG, VMH, KEGG or MetaCyc, so a group may be only a fragment of its pathway.
Gene identifiers with a prefix, such as pfre:RM25_2130, appear to be sequence matches in KEGG and can belong to other species.

reaction | equation | compartment | EC | gene rule | PMID
Arylformamidase | N-Formylkynurenine + H2O <-> Formate + L-Kynurenine + H+ | cytosol | 3.5.1.9 | pfre:RM25_2130 or aay:WYH_02899 | -
Aryl-formylamine amidohydrolase | 5-Hydroxy-N-formylkynurenine + H2O <-> 5-Hydroxykynurenine + Formate + H+ | cytosol | 3.5.1.9 | pfre:RM25_2130 or aay:WYH_02899 | -
N-Formylanthranilate amidohydrolase | Formylanthranilate + H2O <-> Anthranilate + Formate + H+ | cytosol | 3.5.1.9 | pfre:RM25_2130 or aay:WYH_02899 | -
2-Aminomuconate Aminohydrolase | o-Aminomuconate + H2O -> 4-Oxalocrotonate + NH3 | cytosol | 3.5.99.5 | sufl:FIL70_14010 | -
Indole Acetamide Hydrolase | Indole-3-acetamide + H2O -> Indoleacetate + NH3 | cytosol | 3.5.1.4 | vei:Veis_0353 or asg:FB03_07940 or lagg:B0E33_10030 or gez:FE251_14925 | -
2-Oxoadipate Dehydrogenase Complex | NAD + CoA + 2-Oxoadipate <-> Glutaryl-CoA + NADH + CO2 | cytosol | 1.2.4.2, 1.8.1.4, 2.3.1.61 | - | -

Genes: pfre:RM25_2130, aay:WYH_02899, sufl:FIL70_14010, vei:Veis_0353, asg:FB03_07940, lagg:B0E33_10030, gez:FE251_14925